Polyketide sugar unit biosynthesis - Polynucleobacter paneuropaeus
KEGG pathway poh00523
Organism: Polynucleobacter paneuropaeus (Prokaryotes > Bacteria > Betaproteobacteria > Polynucleobacter)
Derived from the reference map by orthology, which does not show that the pathway is active here.
Class: Metabolism > Metabolism of terpenoids and polyketides

dTDP-L-Rha biosynthesis, Glc-1P => dTDP-L-Rha (module M00793, complete in this genome)
1. D-Glucose 1-phosphate => dTDP-glucose. dTTP + D-Glucose 1-phosphate <=> Diphosphate + dTDP-glucose (R02328, EC 2.7.7.24). Catalysed by glucose-1-phosphate thymidylyltransferase: rfbA (DPM16_01360).
2. dTDP-glucose => dTDP-4-oxo-6-deoxy-D-glucose. dTDP-glucose <=> dTDP-4-oxo-6-deoxy-D-glucose + H2O (R06513, EC 4.2.1.46). Catalysed by dTDP-glucose 4,6-dehydratase: rfbB (DPM16_01350).
3. dTDP-4-oxo-6-deoxy-D-glucose <=> dTDP-4-dehydro-beta-L-rhamnose (R06514, EC 5.1.3.13). Catalysed by dTDP-4-dehydrorhamnose 3,5-epimerase: rfbC (DPM16_01365), rfbC (DPM16_01670).
4. dTDP-4-dehydro-beta-L-rhamnose => dTDP-L-rhamnose. dTDP-L-rhamnose + NADP+ <=> dTDP-4-dehydro-beta-L-rhamnose + NADPH + H+ (R02777, EC 1.1.1.133). Catalysed by dTDP-4-dehydrorhamnose reductase: rfbD (DPM16_01355).

Modules complete in this genome
* dTDP-L-Rha biosynthesis, Glc-1P => dTDP-L-Rha (M00793)
